(R)-mevalonate biosynthesis in Aspergillus ibericus CBS 121593

Class: Metabolic intermediate biosynthesis. Proteins placed by automatic annotation (unreviewed entries).

Sub-pathway: (R)-mevalonate from acetyl-CoA
Step 3 of 3: hydroxymethylglutaryl-CoA reductase (NADPH) (EC 1.1.1.34). Genes: BO80DRAFT_180974 (A0A395GS42), BO80DRAFT_427136 (A0A395GTS0), BO80DRAFT_79334 (A0A395HE33)
  (R)-mevalonate + 2 NADP(+) + CoA = (3S)-3-hydroxy-3-methylglutaryl-CoA + 2 NADPH + 2 H(+) [RHEA:15989]
